starch degradation I

Organism: Populus trichocarpa
Source: PoplarCyc Gramene table (computationally predicted pathway/genome database)

Steps:
1. starch + n H2O => a large-branched glucan (EC 3.2.1.1; RXN-1823)
   enzyme: α-amylase, encoded by GDPS-48420, GDPS-53252, GDPS-50037, GDPS-45672, GDPS-45673, GDPS-48314, GDPS-46486
2. a large-branched glucan + n H2O => n+1 long-linear α-D-glucan (EC 3.2.1.41; RXN-1824)
   enzyme: pullulanase, encoded by GDPS-50085, GDPS-49012
3. a long-linear α-D-glucan + n H2O => a linear malto-oligosaccharide (EC 3.2.1; RXN-1825)
   enzyme: α-amylase, encoded by GDPS-48420, GDPS-53252, GDPS-50037, GDPS-45672, GDPS-45673, GDPS-48314, GDPS-46486
4. 2 short 1,4-α-D-glucan <=> a long-linear α-D-glucan + α-D-glucopyranose (EC 2.4.1.25; RXN-1828)
   enzyme: 4-α-glucanotransferase, encoded by GDPS-51787
5. a (1→4)-α-D-glucan + H2O => a (1→4)-α-D-glucan + β-maltose (EC 3.2.1.2; RXN-1827)
   enzyme: β-amylase, encoded by GDPS-50354, GDPS-47158, GDPS-48171, GDPS-53137, GDPS-49191, GDPS-48033, GDPS-50632, GDPS-47057, GDPS-50358, GDPS-50356, GDPS-50353, GDPS-53818, GDPS-53694, GDPS-50357, GDPS-48477, GDPS-51049, GDPS-53819, GDPS-53695, GDPS-45510
6. α-maltose + H2O => 2 α-D-glucopyranose (EC 3.2.1.20; RXN-2141)
   enzyme: α-glucosidase, encoded by GDPS-49152, GDPS-49829, GDPS-47580, GDPS-48075, GDPS-51953, GDPS-51539
7. α-D-glucopyranose + ATP => H+ + α-D-glucose 6-phosphate + ADP (EC 2.7.1.2; RXN-1685)
   enzyme: hexokinase, encoded by GDPS-49320, GDPS-52149, GDPS-51368, GDPS-51875, GDPS-52654, GDPS-50160, GDPS-49321, GDPS-52147
   follows step 4
8. a long-linear α-D-glucan + phosphate => a long-linear α-D-glucan + α-D-glucopyranose 1-phosphate (EC 2.4.1.1; RXN-1826)
   enzyme: phosphorylase, encoded by GDPS-51774, GDPS-53763, GDPS-45955, GDPS-49957, GDPS-49586
   follows step 2
9. α-D-glucopyranose 1-phosphate <=> D-glucopyranose 6-phosphate (EC 5.4.2.2; PHOSPHOGLUCMUT-RXN)
   enzyme: phosphoglucomutase, encoded by GDPS-52764, GDPS-47864, GDPS-45737, GDPS-47320, GDPS-52009
10. α-D-glucose 6-phosphate <=> β-D-glucose 6-phosphate (EC 5.1.3.15; GLUCOSE-6-PHOSPHATE-1-EPIMERASE-RXN; spontaneous)
   follows step 7

Genes (53): GDPS-48420, GDPS-53252, GDPS-50037, GDPS-45672, GDPS-45673, GDPS-48314, GDPS-46486, GDPS-50085, GDPS-49012, GDPS-51787, GDPS-50354, GDPS-47158, GDPS-48171, GDPS-53137, GDPS-49191, GDPS-48033, GDPS-50632, GDPS-47057, GDPS-50358, GDPS-50356, GDPS-50353, GDPS-53818, GDPS-53694, GDPS-50357, GDPS-48477, GDPS-51049, GDPS-53819, GDPS-53695, GDPS-45510, GDPS-49152, GDPS-49829, GDPS-47580, GDPS-48075, GDPS-51953, GDPS-51539, GDPS-49320, GDPS-52149, GDPS-51368, GDPS-51875, GDPS-52654, GDPS-50160, GDPS-49321, GDPS-52147, GDPS-51774, GDPS-53763, GDPS-45955, GDPS-49957, GDPS-49586, GDPS-52764, GDPS-47864, GDPS-45737, GDPS-47320, GDPS-52009

Identifier: PWY-842
Synonyms: starch mobilization
Pathway class: Sugar Biosynthesis; Polysaccharide Degradation
Linked pathways: β-D-glucose 6-phosphate -> pentose phosphate pathway -> glycolysis I
Expected taxonomic range: Embryophyta
Evidence in the reference record: computational

Summary (from the reference record of this pathway):
General Background Plants accumulate and mobilize starch in both photosynthetic tissue (leaves) and non-photosynthetic storage tissues (such as tuber and seed endosperm). In leaves, starch is synthesized during the light period and is degraded during the dark period. In storage tissues, starch is degraded during tuber sprouting and seed germinating. Except for seed endosperm where starch degradation occurs in an acellular tissue, starch degradation generally occurs in the plastids (chloroplast of leaves and amyloplast of tubers) where starch accumulates. Isoforms of the starch degradation enzymes are also found and in many cases abundant in extra-plastidic subcellular locations in leaves and tubers. Their physiological functions are not well understood [PMID 20192737]. About This Pathway This pathway represents the starch degradation route present in the endosperm of cereal crops. Many details of the pathway as well as the relative importance of the four types of enzymes that contribute to this process, namely α-amylases, β-amylases, limit dextran debranching enzymes, and α-glucosidases, are still the subject of investigation and debate [PMID 20192737, 21098673].
